Organism: Mus musculus (translated from human by orthology)
Evidence: text mining, prediction, high-throughput screens or automatic expansion of pathway diagrams; not curated as such by hand

Text-mined or predicted regulation:
1. Transcription factors without a cited paper, each regulates transcription of [this gene product]: Esr1, Six5, Usf1 [ENCODE-proximal]; Ets1, Foxa1, Gata3, Hnf4a, Prdm14, Stat1, Tfap2c [PAZAR, DoRothEA confidence D]; Mitf [ARACNe-GTEx, PAZAR, DoRothEA confidence D]

Target: Rab29
Identifier: E9QLQ7